# Vitamin B6 metabolism - Streptomyces spectabilis
KEGG pathway sspb00750
Organism: Streptomyces spectabilis (Prokaryotes > Bacteria > Actinomycetota > Streptomyces)
The steps and any description are KEGG's general ones. This genome's genes are matched to them by orthology.
Class: Metabolism > Metabolism of cofactors and vitamins

Reactions
  2-Oxo-3-hydroxy-4-phosphobutanoate <=> O-Phospho-4-hydroxy-L-threonine. O-Phospho-4-hydroxy-L-threonine + 2-Oxoglutarate <=> 2-Oxo-3-hydroxy-4-phosphobutanoate + L-Glutamate (R05085, EC 2.6.1.52). Catalysed by phosphoserine aminotransferase: serC (CP982_19560).
  Pyridoxine phosphate => Pyridoxal phosphate. Pyridoxine phosphate + Oxygen <=> Hydrogen peroxide + Pyridoxal phosphate (R00278, EC 1.4.3.5). Catalysed by pyridoxamine 5'-phosphate oxidase: CP982_19335, pdxH (CP982_19505).
  D-Ribose 5-phosphate + D-Glyceraldehyde 3-phosphate + L-Glutamine => Pyridoxal phosphate. D-Ribose 5-phosphate + D-Glyceraldehyde 3-phosphate + L-Glutamine <=> Pyridoxal phosphate + L-Glutamate + 3 H2O + Orthophosphate (R10089, EC 4.3.3.6). Catalysed by pyridoxal 5'-phosphate synthase pdxS subunit: pdxS (CP982_08930); pyridoxal 5'-phosphate synthase pdxT subunit: pdxT (CP982_08925).
  O-Phospho-4-hydroxy-L-threonine => 4-Hydroxy-L-threonine. O-Phospho-4-hydroxy-L-threonine + H2O <=> 4-Hydroxy-L-threonine + Orthophosphate (R05086, EC 4.2.3.1). Catalysed by threonine synthase: CP982_16280, CP982_19870, CP982_28400.
  Pyridoxine <=> Pyridoxal. Pyridoxine + NADP+ <=> Pyridoxal + NADPH + H+ (R01708, EC 1.1.1.65). Catalysed by pyridoxine 4-dehydrogenase: CP982_32610, CP982_39835.
  Pyridoxine <=> Pyridoxal. Pyridoxine + Oxygen <=> Pyridoxal + Hydrogen peroxide (R01711, EC 1.4.3.5). Catalysed by pyridoxamine 5'-phosphate oxidase: CP982_19335, pdxH.
  Pyridoxamine phosphate => Pyridoxal phosphate. Pyridoxamine phosphate + H2O + Oxygen <=> Pyridoxal phosphate + Ammonia + Hydrogen peroxide (R00277, EC 1.4.3.5). Catalysed by pyridoxamine 5'-phosphate oxidase: CP982_19335, pdxH.
  Pyridoxamine <=> Pyridoxal. Pyridoxamine + H2O + Oxygen <=> Pyridoxal + Ammonia + Hydrogen peroxide (R01710, EC 1.4.3.5). Catalysed by pyridoxamine 5'-phosphate oxidase: CP982_19335, pdxH.

Modules complete in this genome
  Pyridoxal phosphate biosynthesis, R5P + glyceraldehyde-3P + glutamine => pyridoxal-P (M00916)
